Biotin biosynthesis in Pararhizobium antarcticum

Class: Cofactor biosynthesis. Proteins placed by automatic annotation (unreviewed entries).

Sub-pathway: 7,8-diaminononanoate from 8-amino-7-oxononanoate (SAM route)
Step 1 of 1: adenosylmethionine--8-amino-7-oxononanoate transaminase (EC 2.6.1.62). Genes: bioA (AX760_17850, A0A657LRN0)
  (8S)-8-amino-7-oxononanoate + S-adenosyl-L-methionine = S-adenosyl-4-methylsulfanyl-2-oxobutanoate + (7R,8S)-7,8-diammoniononanoate [RHEA:16861]

Sub-pathway: biotin from 7,8-diaminononanoate
Step 1 of 2: dethiobiotin synthase (EC 6.3.3.3). Genes: bioD (AX760_17845, A0A657LVY1)
  (7R,8S)-7,8-diammoniononanoate + CO2 + ATP = (4R,5S)-dethiobiotin + ADP + phosphate + 3 H(+) [RHEA:15805]
  (7R,8S)-8-amino-7-(carboxyamino)nonanoate + ATP = (4R,5S)-dethiobiotin + ADP + phosphate + H(+) [RHEA:63684]
Step 2 of 2: biotin synthase (EC 2.8.1.6). Genes: bioB (AX760_17835, A0A657LW31)
  (4R,5S)-dethiobiotin + (sulfur carrier)-SH + 2 reduced [2Fe-2S]-[ferredoxin] + 2 S-adenosyl-L-methionine = (sulfur carrier)-H + biotin + 2 5'-deoxyadenosine + 2 L-methionine + 2 oxidized [2Fe-2S]-[ferredoxin] [RHEA:22060]

Not placed at a step:
Member. Genes: bioZ (AX760_17855, A0A657LRI6)
  glutaryl-CoA + malonyl-[ACP] + H(+) = 3-oxo-6-carboxyhexanoyl-[ACP] + CO2 + CoA [RHEA:67904]
  malonyl-[ACP] + an acyl-CoA + H(+) = a 3-oxoacyl-[ACP] + CO2 + CoA [RHEA:44448]
